Carbohydrate-active enzymes of one genome, by CAZy family (locus or protein name [GenBank protein]).
Glycoside Hydrolases (GH) in 13 proteins; GlycosylTransferases (GT) in 17 proteins; Carbohydrate Esterases (CE) in 2 proteins; Carbohydrate-Binding Modules (CBM) in 5 proteins

GH3 (1): PGW89_10425 (NagZ) [WHR56861.1]
GH23 (4): PGW89_12150 [WHR57173.1]; PGW89_12165 [WHR57176.1]; PGW89_07170 [WHR59196.1]; PGW89_05790 [WHR59391.1]
GH23+CBM50+CBM50+CBM50+CBM50+CBM50+CBM50+CBM50 (1): PGW89_02685 [WHR58376.1]
GH24 (1): PGW89_02805 [WHR58398.1]
GH25 (1): PGW89_07135 [WHR59190.1]
GH103 (2): PGW89_01895 (MltB) [WHR58230.1]; PGW89_08005 [WHR59339.1]
GH108 (1): PGW89_14395 [WHR57588.1]
GHnc (2): PGW89_01900 [WHR58231.1]; PGW89_13100 (MltG) [WHR57351.1]
GT2 (2): PGW89_03260 [WHR58483.1]; PGW89_07710 [WHR59289.1]
GT4 (2): PGW89_07695 [WHR59286.1]; PGW89_10655 [WHR56899.1]
GT19 (1): PGW89_00710 (LpxB) [WHR58010.1]
GT25 (4): PGW89_10815 [WHR56928.1]; PGW89_10810 [WHR56927.1]; PGW89_10795 [WHR56924.1]; PGW89_10805 [WHR56926.1]
GT28 (1): PGW89_08765 (MurG) [WHR56560.1]
GT30 (1): PGW89_08885 [WHR56584.1]
GT51 (3): PGW89_03310 (MtgA) [WHR58493.1]; PGW89_09355 (PonA) [WHR56666.1]; PGW89_01535 (MrcB) [WHR58166.1]
GT119 (2): PGW89_06910 (FtsW) [WHR59146.1]; PGW89_01890 (RodA) [WHR58229.1]
GTnc (1): PGW89_10800 [WHR56925.1]
CE4 (1): PGW89_14710 (PuuE) [WHR57648.1]
CE11 (1): PGW89_08795 (LpxC) [WHR56566.1]
CBM13 (1): PGW89_15180 [WHR57736.1]
CBM50 (3): PGW89_14105 [WHR57535.1]; PGW89_07265 [WHR59209.1]; PGW89_04145 (LysM) [WHR58642.1]

The entry described above is Acinetobacter haemolyticus HW-2.